Organism: Rarobacter incanus. Proteins placed by automatic annotation (unreviewed entries).

Member: apolipoprotein N-acyltransferase (EC 2.3.1.269). Genes: lnt (FB389_0318, A0A542SM28)
  N-terminal S-1,2-diacyl-sn-glyceryl-L-cysteinyl-[lipoprotein] + a glycerophospholipid = N-acyl-S-1,2-diacyl-sn-glyceryl-L-cysteinyl-[lipoprotein] + a 2-acyl-sn-glycero-3-phospholipid + H(+) [RHEA:48228]

Pathway: lipoprotein biosynthesis (N-acyl transfer) (protein modification) in Rarobacter incanus.
